# Enzyme classification > EC_2 transferases (part 3 of 3)

Organism: Saccharum spontaneum
Source: MapMan bin assignment (PLAZA 5.0)

Enzyme classification > EC_2 transferases > EC_2.7 transferase transferring phosphorus-containing group, continued:
Sspon.03G0023010-1A, Sspon.03G0023010-3C, Sspon.03G0023410-3D, Sspon.03G0023420-1P, Sspon.03G0023460-1A, Sspon.03G0023630-4D, Sspon.03G0024350-1A, Sspon.03G0024350-2B, Sspon.03G0024350-3C, Sspon.03G0024350-4D, Sspon.03G0024360-1A, Sspon.03G0024370-1A, Sspon.03G0024390-1A, Sspon.03G0024390-2B, Sspon.03G0024400-1A, Sspon.03G0024400-1T, Sspon.03G0024400-2C, Sspon.03G0024400-3D, Sspon.03G0025430-1A, Sspon.03G0025890-1B, Sspon.03G0025890-1P, Sspon.03G0025890-2C, Sspon.03G0025890-3D, Sspon.03G0026210-1B, Sspon.03G0026210-2C,
Sspon.03G0027270-2C, Sspon.03G0027760-1B, Sspon.03G0027760-1P, Sspon.03G0027760-2C, Sspon.03G0027760-3D, Sspon.03G0027950-1B, Sspon.03G0027970-1B, Sspon.03G0028160-1B, Sspon.03G0028160-2C, Sspon.03G0029080-1B, Sspon.03G0029100-1B, Sspon.03G0030510-2C, Sspon.03G0030510-3D, Sspon.03G0030520-2C, Sspon.03G0030660-1P, Sspon.03G0030790-1B, Sspon.03G0030790-2C, Sspon.03G0030880-1B, Sspon.03G0031250-1B, Sspon.03G0031680-2C, Sspon.03G0031710-1B, Sspon.03G0031720-1B, Sspon.03G0031720-2D, Sspon.03G0031740-1B, Sspon.03G0032030-1B,
Sspon.03G0032030-1T, Sspon.03G0032030-2C, Sspon.03G0032030-3D, Sspon.03G0032650-1B, Sspon.03G0032650-2D, Sspon.03G0033130-1B, Sspon.03G0034160-1B, Sspon.03G0034380-1B, Sspon.03G0035330-1B, Sspon.03G0035330-2C, Sspon.03G0035430-1B, Sspon.03G0035780-2C, Sspon.03G0035800-1B, Sspon.03G0035800-2C, Sspon.03G0035800-3D, Sspon.03G0035810-1B, Sspon.03G0035930-2C, Sspon.03G0035930-3D, Sspon.03G0036270-3D, Sspon.03G0036430-2C, Sspon.03G0038200-1C, Sspon.03G0039560-2D, Sspon.03G0039650-2D, Sspon.03G0040090-1P, Sspon.03G0045420-1D,
Sspon.03G0045430-1D, Sspon.03G0045440-1D, Sspon.03G0045450-1D, Sspon.03G0045530-1D, Sspon.03G0045700-1D, Sspon.03G0045850-1D, Sspon.03G0045930-1D, Sspon.03G0046690-1D, Sspon.03G0046700-1D, Sspon.03G0046750-1D, Sspon.03G0046820-1D, Sspon.03G0047220-1D, Sspon.04G0000340-1A, Sspon.04G0001030-1A, Sspon.04G0001770-2B, Sspon.04G0002160-2B, Sspon.04G0002320-1P, Sspon.04G0002320-2C, Sspon.04G0002320-2P, Sspon.04G0005590-2B, Sspon.04G0005590-3C, Sspon.04G0006540-2B, Sspon.04G0006540-3C, Sspon.04G0006540-4D, Sspon.04G0006720-1A,
Sspon.04G0006720-2B, Sspon.04G0006750-2B, Sspon.04G0007260-1P, Sspon.04G0007260-2B, Sspon.04G0007260-4D, Sspon.04G0007940-1A, Sspon.04G0008080-1A, Sspon.04G0008210-2D, Sspon.04G0008240-2D, Sspon.04G0008610-1A, Sspon.04G0008610-2B, Sspon.04G0008610-3C, Sspon.04G0009060-3D, Sspon.04G0009170-1A, Sspon.04G0010160-1A, Sspon.04G0010680-2B, Sspon.04G0011510-1A, Sspon.04G0012980-3D, Sspon.04G0013250-1A, Sspon.04G0013270-2B, Sspon.04G0013520-1A, Sspon.04G0014140-4D, Sspon.04G0014240-1A, Sspon.04G0014240-1T, Sspon.04G0014240-3D,
Sspon.04G0014560-3D, Sspon.04G0014610-1A, Sspon.04G0014920-1A, Sspon.04G0014920-2D, Sspon.04G0015940-1A, Sspon.04G0015950-1P, Sspon.04G0016580-1A, Sspon.04G0016580-1P, Sspon.04G0017150-1A, Sspon.04G0017150-2B, Sspon.04G0017150-3D, Sspon.04G0017280-2B, Sspon.04G0018040-1A, Sspon.04G0018150-4D, Sspon.04G0018160-1A, Sspon.04G0018160-1P, Sspon.04G0018160-2B, Sspon.04G0018270-1A, Sspon.04G0018270-1P, Sspon.04G0018270-3C, Sspon.04G0018440-1A, Sspon.04G0018830-1A, Sspon.04G0018870-2B, Sspon.04G0018950-1A, Sspon.04G0019450-1P,
Sspon.04G0020140-1A, Sspon.04G0020150-3C, Sspon.04G0020160-1A, Sspon.04G0020160-1P, Sspon.04G0020160-2D, Sspon.04G0020760-1A, Sspon.04G0020830-3C, Sspon.04G0021440-2D, Sspon.04G0021450-2P, Sspon.04G0024240-1B, Sspon.04G0024240-1T, Sspon.04G0024240-3D, Sspon.04G0024400-1P, Sspon.04G0024400-2C, Sspon.04G0024400-3D, Sspon.04G0024430-2C, Sspon.04G0024430-3D, Sspon.04G0024660-1B, Sspon.04G0024820-1B, Sspon.04G0024820-2C, Sspon.04G0024820-3D, Sspon.04G0025160-1B, Sspon.04G0025160-2D, Sspon.04G0025180-1B, Sspon.04G0025410-3D,
Sspon.04G0026520-1B, Sspon.04G0026520-2D, Sspon.04G0026800-1B, Sspon.04G0028740-1B, Sspon.04G0028890-1B, Sspon.04G0028910-1B, Sspon.04G0028920-1B, Sspon.04G0029000-1B, Sspon.04G0029000-3D, Sspon.04G0029310-2C, Sspon.04G0029310-3D, Sspon.04G0029690-1B, Sspon.04G0030600-1C, Sspon.04G0031230-2D, Sspon.04G0032200-1C, Sspon.04G0033380-1C, Sspon.04G0033940-1C, Sspon.04G0033970-1C, Sspon.04G0033970-2D, Sspon.04G0034040-2D, Sspon.04G0034080-1C, Sspon.04G0034300-1C, Sspon.04G0034300-2D, Sspon.04G0036180-1D, Sspon.04G0036280-1D,
Sspon.04G0037540-1D, Sspon.04G0037600-1D, Sspon.05G0000700-1T, Sspon.05G0000700-2D, Sspon.05G0001220-1A, Sspon.05G0001930-1A, Sspon.05G0001930-2C, Sspon.05G0001930-3D, Sspon.05G0002050-2C, Sspon.05G0002310-3C, Sspon.05G0003540-1P, Sspon.05G0003540-2B, Sspon.05G0003540-2P, Sspon.05G0003540-3C, Sspon.05G0003540-4D, Sspon.05G0003560-2B, Sspon.05G0003580-1A, Sspon.05G0003600-1A, Sspon.05G0003620-1P, Sspon.05G0003620-2B, Sspon.05G0003630-3D, Sspon.05G0003640-1A, Sspon.05G0003830-1A, Sspon.05G0003830-2B, Sspon.05G0003970-1A,
Sspon.05G0004600-1A, Sspon.05G0004620-1T, Sspon.05G0005360-2D, Sspon.05G0005430-1A, Sspon.05G0005430-2B, Sspon.05G0006120-1A, Sspon.05G0006120-2B, Sspon.05G0007080-2B, Sspon.05G0007460-2B, Sspon.05G0007470-1A, Sspon.05G0007590-2B, Sspon.05G0009120-1A, Sspon.05G0009120-2B, Sspon.05G0009120-3C, Sspon.05G0010570-4P, Sspon.05G0011020-1A, Sspon.05G0011250-4D, Sspon.05G0011610-1A, Sspon.05G0011610-2C, Sspon.05G0011610-3D, Sspon.05G0011620-3D, Sspon.05G0012600-2C, Sspon.05G0012600-3D, Sspon.05G0013320-1A, Sspon.05G0013320-2D,
Sspon.05G0013660-1A, Sspon.05G0013660-2B, Sspon.05G0013660-3D, Sspon.05G0013710-2B, Sspon.05G0013710-3D, Sspon.05G0013760-1A, Sspon.05G0013870-2B, Sspon.05G0013900-1A, Sspon.05G0014090-1A, Sspon.05G0014090-1P, Sspon.05G0014090-2B, Sspon.05G0014090-2P, Sspon.05G0014090-3C, Sspon.05G0014100-1A, Sspon.05G0014100-2B, Sspon.05G0014120-1A, Sspon.05G0014120-2B, Sspon.05G0014130-2B, Sspon.05G0015280-1A, Sspon.05G0015730-1A, Sspon.05G0016020-2B, Sspon.05G0016160-1A, Sspon.05G0016160-2B, Sspon.05G0016170-3C, Sspon.05G0016170-4D,
Sspon.05G0016410-3C, Sspon.05G0016470-1A, Sspon.05G0016470-2C, Sspon.05G0016630-1A, Sspon.05G0016630-2D, Sspon.05G0016640-1A, Sspon.05G0016640-2C, Sspon.05G0016640-3D, Sspon.05G0016770-1P, Sspon.05G0018130-1A, Sspon.05G0018640-1A, Sspon.05G0018640-2B, Sspon.05G0018890-1T, Sspon.05G0018890-3C, Sspon.05G0019110-1A, Sspon.05G0019210-1A, Sspon.05G0019560-1A, Sspon.05G0019560-3C, Sspon.05G0019560-4D, Sspon.05G0019670-1A, Sspon.05G0019670-1P, Sspon.05G0019670-2B, Sspon.05G0019670-2P, Sspon.05G0019670-3C, Sspon.05G0019670-4D,
Sspon.05G0020320-1A, Sspon.05G0020320-1P, Sspon.05G0020320-2C, Sspon.05G0020320-2P, Sspon.05G0020320-3D, Sspon.05G0020330-2B, Sspon.05G0020680-2P, Sspon.05G0021270-1A, Sspon.05G0021560-1A, Sspon.05G0021830-1B, Sspon.05G0022000-1B, Sspon.05G0022000-1P, Sspon.05G0022000-2D, Sspon.05G0022870-1B, Sspon.05G0022900-1B, Sspon.05G0022900-2D, Sspon.05G0022910-1P, Sspon.05G0022910-2D, Sspon.05G0022930-1B, Sspon.05G0022930-2C, Sspon.05G0022960-1B, Sspon.05G0022970-1P, Sspon.05G0022990-2C, Sspon.05G0023030-1B, Sspon.05G0023030-2C,
Sspon.05G0023030-3D, Sspon.05G0025220-3D, Sspon.05G0025670-1B, Sspon.05G0025670-1P, Sspon.05G0025800-2C, Sspon.05G0025800-3D, Sspon.05G0025880-2C, Sspon.05G0025880-3D, Sspon.05G0026290-1B, Sspon.05G0026320-1B, Sspon.05G0026810-1B, Sspon.05G0027350-1B, Sspon.05G0027710-1B, Sspon.05G0027750-1B, Sspon.05G0028120-2C, Sspon.05G0028150-1B, Sspon.05G0028150-3D, Sspon.05G0028170-1B, Sspon.05G0028320-1B, Sspon.05G0028390-3D, Sspon.05G0028430-3D, Sspon.05G0028560-2C, Sspon.05G0029070-1B, Sspon.05G0029070-2C, Sspon.05G0029270-2D,
Sspon.05G0029490-1B, Sspon.05G0029800-2C, Sspon.05G0029920-2C, Sspon.05G0029920-3D, Sspon.05G0029970-1B, Sspon.05G0029970-2D, Sspon.05G0030730-2D, Sspon.05G0030750-1C, Sspon.05G0030760-1C, Sspon.05G0031280-1C, Sspon.05G0033380-1C, Sspon.05G0033390-1C, Sspon.05G0033740-1C, Sspon.05G0033740-2D, Sspon.05G0033850-1C, Sspon.05G0034340-1C, Sspon.05G0034600-1C, Sspon.05G0034980-1C, Sspon.05G0034980-1P, Sspon.05G0034980-2D, Sspon.05G0035240-2D, Sspon.05G0035640-1C, Sspon.05G0035640-2D, Sspon.05G0036690-1C, Sspon.05G0036690-2D,
Sspon.05G0037070-1D, Sspon.05G0037090-1D, Sspon.05G0037110-1D, Sspon.05G0037120-1D, Sspon.05G0037310-1D, Sspon.05G0037530-1D, Sspon.05G0038610-1D, Sspon.05G0039430-1D, Sspon.05G0039440-1D, Sspon.06G0000020-1A, Sspon.06G0000020-2B, Sspon.06G0000020-3D, Sspon.06G0000660-1P, Sspon.06G0000660-2B, Sspon.06G0000660-3C, Sspon.06G0001290-1A, Sspon.06G0001290-2B, Sspon.06G0001290-3C, Sspon.06G0001870-1A, Sspon.06G0001870-4D, Sspon.06G0002010-1A, Sspon.06G0002010-2B, Sspon.06G0002010-3C, Sspon.06G0002340-1A, Sspon.06G0003120-2B,
Sspon.06G0003120-4D, Sspon.06G0003300-2B, Sspon.06G0003720-1A, Sspon.06G0003720-2B, Sspon.06G0003720-3C, Sspon.06G0003720-4D, Sspon.06G0004790-1A, Sspon.06G0004800-4D, Sspon.06G0005060-1A, Sspon.06G0005060-2B, Sspon.06G0005060-3C, Sspon.06G0005060-4D, Sspon.06G0005270-1A, Sspon.06G0005270-2C, Sspon.06G0005310-1A, Sspon.06G0005550-1A, Sspon.06G0005550-1P, Sspon.06G0005550-2D, Sspon.06G0006160-1A, Sspon.06G0006160-2B, Sspon.06G0006810-1A, Sspon.06G0008400-1A, Sspon.06G0008980-1A, Sspon.06G0008980-1P, Sspon.06G0009370-2D,
Sspon.06G0009600-1A, Sspon.06G0009600-3C, Sspon.06G0010660-1A, Sspon.06G0011570-1A, Sspon.06G0011570-2D, Sspon.06G0011750-1A, Sspon.06G0012330-1A, Sspon.06G0012530-1A, Sspon.06G0013360-1A, Sspon.06G0013360-2B, Sspon.06G0013360-3C, Sspon.06G0013570-1A, Sspon.06G0013570-2B, Sspon.06G0013570-3C, Sspon.06G0013570-4D, Sspon.06G0015170-1A, Sspon.06G0015170-2B, Sspon.06G0015440-1A, Sspon.06G0015450-1A, Sspon.06G0015500-2B, Sspon.06G0015510-1A, Sspon.06G0015510-2C, Sspon.06G0015510-3D, Sspon.06G0015950-1A, Sspon.06G0016110-4D,
Sspon.06G0016590-1A, Sspon.06G0016590-2D, Sspon.06G0016610-2B, Sspon.06G0016610-3D, Sspon.06G0016860-3D, Sspon.06G0016890-2B, Sspon.06G0016920-1A, Sspon.06G0016960-1A, Sspon.06G0017320-1A, Sspon.06G0017320-2C, Sspon.06G0017510-2D, Sspon.06G0018150-1A, Sspon.06G0018150-2B, Sspon.06G0018250-1A, Sspon.06G0018280-1A, Sspon.06G0018280-2B, Sspon.06G0018320-1A, Sspon.06G0018320-3C, Sspon.06G0018320-4D, Sspon.06G0018350-2B, Sspon.06G0018560-3D, Sspon.06G0019460-1B, Sspon.06G0019780-1B, Sspon.06G0022880-2D, Sspon.06G0023560-1B,
Sspon.06G0024110-1B, Sspon.06G0024110-2C, Sspon.06G0024160-1B, Sspon.06G0024370-1B, Sspon.06G0024950-1B, Sspon.06G0025120-3D, Sspon.06G0026300-1B, Sspon.06G0026300-2C, Sspon.06G0026520-1B, Sspon.06G0026860-1B, Sspon.06G0027030-2D, Sspon.06G0027530-1B, Sspon.06G0027550-1B, Sspon.06G0027980-1C, Sspon.06G0029240-1C, Sspon.06G0030730-1C, Sspon.06G0030930-1C, Sspon.06G0031480-1C, Sspon.06G0031480-2D, Sspon.06G0031970-1C, Sspon.06G0031980-1C, Sspon.06G0032120-1C, Sspon.06G0033450-1D, Sspon.06G0033770-1D, Sspon.06G0034590-1D,
Sspon.06G0034700-1D, Sspon.06G0034760-1D, Sspon.06G0034930-1D, Sspon.06G0035300-1D, Sspon.06G0035320-1D, Sspon.06G0035370-1D, Sspon.06G0035680-1D, Sspon.06G0035690-1D, Sspon.07G0000340-2B, Sspon.07G0000340-4D, Sspon.07G0000430-2B, Sspon.07G0000430-3C, Sspon.07G0000430-4D, Sspon.07G0000520-2B, Sspon.07G0000520-3C, Sspon.07G0000520-4D, Sspon.07G0001210-1A, Sspon.07G0001210-2C, Sspon.07G0001350-1A, Sspon.07G0001350-3D, Sspon.07G0001370-1T, Sspon.07G0001370-2B, Sspon.07G0001470-1A, Sspon.07G0001470-2B, Sspon.07G0001530-1A,
Sspon.07G0002940-4D, Sspon.07G0003610-1A, Sspon.07G0003610-2B, Sspon.07G0003610-3C, Sspon.07G0003610-4D, Sspon.07G0003760-2B, Sspon.07G0003860-1A, Sspon.07G0003870-1A, Sspon.07G0003870-2D, Sspon.07G0003880-1A, Sspon.07G0003880-2D, Sspon.07G0004080-3C, Sspon.07G0005110-3D, Sspon.07G0005150-1A, Sspon.07G0005150-2B, Sspon.07G0005150-3C, Sspon.07G0005580-1A, Sspon.07G0005620-1A, Sspon.07G0005670-3C, Sspon.07G0005680-2B, Sspon.07G0006080-3C, Sspon.07G0006190-1A, Sspon.07G0006190-1P, Sspon.07G0006190-2B, Sspon.07G0008870-4D,
Sspon.07G0009950-2B, Sspon.07G0009950-3D, Sspon.07G0010390-2C, Sspon.07G0010860-2B, Sspon.07G0010860-4D, Sspon.07G0010930-2C, Sspon.07G0010940-1A, Sspon.07G0010940-2B, Sspon.07G0010940-3C, Sspon.07G0010940-4D, Sspon.07G0011040-1A, Sspon.07G0011910-1A, Sspon.07G0011910-2B, Sspon.07G0011930-2B, Sspon.07G0011930-3D, Sspon.07G0012010-2B, Sspon.07G0012710-1A, Sspon.07G0012710-2B, Sspon.07G0012710-3C, Sspon.07G0012840-2B, Sspon.07G0012850-1A, Sspon.07G0013510-1A, Sspon.07G0013550-1P, Sspon.07G0013550-2C, Sspon.07G0013900-2D,
Sspon.07G0014060-3C, Sspon.07G0014670-2B, Sspon.07G0015070-3C, Sspon.07G0015080-1A, Sspon.07G0015080-3D, Sspon.07G0015100-1A, Sspon.07G0015150-1A, Sspon.07G0016230-1A, Sspon.07G0016230-2C, Sspon.07G0016450-1P, Sspon.07G0016750-3D, Sspon.07G0017100-1A, Sspon.07G0017100-2C, Sspon.07G0017100-3D, Sspon.07G0018490-3D, Sspon.07G0018980-1A, Sspon.07G0019320-2D, Sspon.07G0019590-2B, Sspon.07G0019730-2B, Sspon.07G0020100-1A, Sspon.07G0020100-2B, Sspon.07G0020400-2D, Sspon.07G0020560-2C, Sspon.07G0020570-1A, Sspon.07G0020590-1A,
Sspon.07G0020590-2C, Sspon.07G0020640-1A, Sspon.07G0021390-1B, Sspon.07G0021390-3D, Sspon.07G0021420-1B, Sspon.07G0021990-1B, Sspon.07G0022000-1B, Sspon.07G0022900-2C, Sspon.07G0022900-3D, Sspon.07G0022910-1B, Sspon.07G0025180-2C, Sspon.07G0025400-1B, Sspon.07G0025780-1B, Sspon.07G0026170-2C, Sspon.07G0026200-1B, Sspon.07G0026340-1B, Sspon.07G0026340-2D, Sspon.07G0026410-1B, Sspon.07G0026410-1P, Sspon.07G0026410-2C, Sspon.07G0026860-2C, Sspon.07G0026860-3D, Sspon.07G0027000-1B, Sspon.07G0027800-1B, Sspon.07G0028000-2C,
Sspon.07G0028010-2C, Sspon.07G0028070-1B, Sspon.07G0028070-2C, Sspon.07G0028070-3D, Sspon.07G0028280-1B, Sspon.07G0028280-2C, Sspon.07G0028290-1B, Sspon.07G0028300-2C, Sspon.07G0028320-1B, Sspon.07G0028320-2C, Sspon.07G0028650-1B, Sspon.07G0028860-1B, Sspon.07G0028880-1B, Sspon.07G0029310-1B, Sspon.07G0029310-2C, Sspon.07G0029310-3D, Sspon.07G0030490-1C, Sspon.07G0030510-1C, Sspon.07G0030510-1P, Sspon.07G0030510-2D, Sspon.07G0030510-2P, Sspon.07G0032150-1C, Sspon.07G0032640-1C, Sspon.07G0033210-1C, Sspon.07G0033390-1C,
Sspon.07G0033390-2D, Sspon.07G0033410-1C, Sspon.07G0033770-1C, Sspon.07G0034460-1C, Sspon.07G0034500-2D, Sspon.07G0034510-2D, Sspon.07G0035020-1C, Sspon.07G0035530-1D, Sspon.07G0035560-1D, Sspon.07G0036120-1D, Sspon.07G0037540-1D, Sspon.07G0038240-1D, Sspon.08G0000720-1A, Sspon.08G0000860-3D, Sspon.08G0001380-3C, Sspon.08G0001380-4D, Sspon.08G0002290-2B, Sspon.08G0002700-2B, Sspon.08G0002700-3D, Sspon.08G0002930-1A, Sspon.08G0002930-2B, Sspon.08G0002930-3D, Sspon.08G0002960-1A, Sspon.08G0003130-1A, Sspon.08G0003130-2C,
Sspon.08G0003130-3D, Sspon.08G0003340-1A, Sspon.08G0003340-2B, Sspon.08G0004100-1A, Sspon.08G0004260-3C, Sspon.08G0004270-1A, Sspon.08G0004270-4D, Sspon.08G0004440-2B, Sspon.08G0004440-4D, Sspon.08G0004930-1A, Sspon.08G0004930-2B, Sspon.08G0004930-3C, Sspon.08G0004960-2D, Sspon.08G0005140-2B, Sspon.08G0005140-3C, Sspon.08G0005140-4D, Sspon.08G0005480-1A, Sspon.08G0005690-1A, Sspon.08G0005690-1P, Sspon.08G0005690-2B, Sspon.08G0005690-3C, Sspon.08G0005710-1A, Sspon.08G0005710-2B, Sspon.08G0005710-3C, Sspon.08G0005710-4D,
Sspon.08G0006280-1A, Sspon.08G0006280-2B, Sspon.08G0006280-3C, Sspon.08G0006450-3C, Sspon.08G0007620-2B, Sspon.08G0007970-2B, Sspon.08G0008770-1A, Sspon.08G0008770-1P, Sspon.08G0008770-2C, Sspon.08G0008800-1A, Sspon.08G0008820-1A, Sspon.08G0008820-1P, Sspon.08G0008820-2C, Sspon.08G0008820-2P, Sspon.08G0008820-3D, Sspon.08G0008840-1A, Sspon.08G0009240-1A, Sspon.08G0009940-1A, Sspon.08G0009990-1A, Sspon.08G0010460-1A, Sspon.08G0010460-2D, Sspon.08G0011270-4D, Sspon.08G0012270-1P, Sspon.08G0012270-2P, Sspon.08G0012570-1A,
Sspon.08G0012570-2B, Sspon.08G0012720-1A, Sspon.08G0012720-2C, Sspon.08G0012830-1A, Sspon.08G0012830-3D, Sspon.08G0012970-1A, Sspon.08G0013740-1A, Sspon.08G0013740-3D, Sspon.08G0014090-1A, Sspon.08G0014090-2B, Sspon.08G0014100-2B, Sspon.08G0014330-1A, Sspon.08G0014580-1A, Sspon.08G0015130-1A, Sspon.08G0015130-3D, Sspon.08G0015420-1A, Sspon.08G0015420-2B, Sspon.08G0015420-3D, Sspon.08G0015550-1A, Sspon.08G0015550-2B, Sspon.08G0015550-3C, Sspon.08G0015550-4D, Sspon.08G0015800-3D, Sspon.08G0015830-1A, Sspon.08G0016190-1A,
Sspon.08G0016190-2B, Sspon.08G0016190-3D, Sspon.08G0016490-1A, Sspon.08G0017170-1A, Sspon.08G0017740-1P, Sspon.08G0017740-2D, Sspon.08G0018170-1B, Sspon.08G0018170-2D, Sspon.08G0018430-1P, Sspon.08G0018430-1T, Sspon.08G0018430-2C, Sspon.08G0018430-2P, Sspon.08G0018750-1B, Sspon.08G0018770-1B, Sspon.08G0019090-2D, Sspon.08G0019230-1B, Sspon.08G0019230-3D, Sspon.08G0020630-2C, Sspon.08G0020830-1B, Sspon.08G0022130-1B, Sspon.08G0022340-1B, Sspon.08G0022340-3D, Sspon.08G0023220-1B, Sspon.08G0023690-1B, Sspon.08G0023870-1B,
Sspon.08G0023920-1B, Sspon.08G0024120-1B, Sspon.08G0024120-2D, Sspon.08G0025090-1C, Sspon.08G0026400-1C, Sspon.08G0026880-1C, Sspon.08G0026880-2D, Sspon.08G0027150-1C, Sspon.08G0027680-1D, Sspon.08G0028150-1D, Sspon.08G0028990-1D, Sspon.08G0029320-1D, Sspon.08G0030060-1D

Enzyme classification > EC_2 transferases > EC_2.8 transferase transferring sulfur-containing group (48):
Sspon.04G0021380-1A Sspon.03G0044810-1D Sspon.04G0006190-2C Sspon.03G0005530-1P Sspon.02G0047230-1C Sspon.03G0038060-2D Sspon.03G0026740-1B Sspon.03G0038080-1P Sspon.06G0028290-1C Sspon.03G0005530-3D Sspon.05G0006830-1A Sspon.03G0038070-2P Sspon.03G0026740-2C Sspon.03G0005530-2P Sspon.01G0045700-1B Sspon.03G0044840-1D Sspon.02G0003660-1A Sspon.03G0021870-1P Sspon.03G0038070-1C Sspon.05G0033330-1C Sspon.04G0021380-2B Sspon.04G0023560-2C Sspon.03G0021870-2C Sspon.05G0006830-2C Sspon.03G0021870-3D
Sspon.04G0017550-2B Sspon.06G0028270-1C Sspon.04G0023560-3D Sspon.02G0034180-2C Sspon.03G0005530-2C Sspon.06G0028280-1C Sspon.06G0034910-1D Sspon.04G0017950-1A Sspon.03G0038070-1P Sspon.04G0023560-1B Sspon.03G0038060-1C Sspon.03G0044830-1D Sspon.06G0028280-2D Sspon.07G0031370-1C Sspon.04G0017950-2B Sspon.03G0021870-2P Sspon.02G0034180-1B Sspon.03G0005530-1A Sspon.04G0017560-1A Sspon.04G0021380-1P Sspon.03G0038080-1C Sspon.02G0003660-2C Sspon.03G0021870-1A

Identifier: 50.2
Parent bin: Enzyme classification
Child terms with annotated genes: Enzyme classification > EC_2 transferases > EC_2.1 transferase transferring one-carbon group (161); Enzyme classification > EC_2 transferases > EC_2.2 transferase transferring aldehyde or ketonic group (4); Enzyme classification > EC_2 transferases > EC_2.3 acyltransferase (278); Enzyme classification > EC_2 transferases > EC_2.4 glycosyltransferase (705); Enzyme classification > EC_2 transferases > EC_2.5 transferase transferring alkyl or aryl group, other than methyl group (28); Enzyme classification > EC_2 transferases > EC_2.6 transferase transferring nitrogenous group (12); Enzyme classification > EC_2 transferases > EC_2.7 transferase transferring phosphorus-containing group (1388); Enzyme classification > EC_2 transferases > EC_2.8 transferase transferring sulfur-containing group (48)
